L-histidine biosynthesis in Photobacterium aquimaris

Class: Amino-acid biosynthesis. Proteins placed by automatic annotation (unreviewed entries).

Sub-pathway: L-histidine from 5-phospho-alpha-D-ribose 1-diphosphate
Step 1 of 9: ATP phosphoribosyltransferase (EC 2.4.2.17). Genes: hisG (PAQU9191_00279, A0A1Y6KSA0)
  1-(5-phospho-beta-D-ribosyl)-ATP + diphosphate = 5-phospho-alpha-D-ribose 1-diphosphate + ATP [RHEA:18473]
Step 3 of 9: phosphoribosyl-AMP cyclohydrolase (EC 3.5.4.19); phosphoribosyl-ATP diphosphatase (EC 3.6.1.31). Genes: hisE (PAQU9191_00272, A0A1Y6KUL7)
  1-(5-phospho-beta-D-ribosyl)-5'-AMP + H2O = 1-(5-phospho-beta-D-ribosyl)-5-[(5-phospho-beta-D-ribosylamino)methylideneamino]imidazole-4-carboxamide [RHEA:20049]
  1-(5-phospho-beta-D-ribosyl)-ATP + H2O = 1-(5-phospho-beta-D-ribosyl)-5'-AMP + diphosphate + H(+) [RHEA:22828]
Step 4 of 9: 1-(5-phosphoribosyl)-5-[(5-phosphoribosylamino)methylideneamino]imidazole-4-carboxamide isomerase (EC 5.3.1.16). Genes: hisA (PAQU9191_00274, A0A1Y6KXD1)
  1-(5-phospho-beta-D-ribosyl)-5-[(5-phospho-beta-D-ribosylamino)methylideneamino]imidazole-4-carboxamide = 5-[(5-phospho-1-deoxy-D-ribulos-1-ylimino)methylamino]-1-(5-phospho-beta-D-ribosyl)imidazole-4-carboxamide [RHEA:15469]
Step 5 of 9: imidazole glycerol-phosphate synthase (EC 4.3.2.10). Genes: hisF (PAQU9191_00273, A0A1Y6KVF0)
  5-[(5-phospho-1-deoxy-D-ribulos-1-ylimino)methylamino]-1-(5-phospho-beta-D-ribosyl)imidazole-4-carboxamide + L-glutamine = D-erythro-1-(imidazol-4-yl)glycerol 3-phosphate + 5-amino-1-(5-phospho-beta-D-ribosyl)imidazole-4-carboxamide + L-glutamate + H(+) [RHEA:24793]
Step 5 of 9: imidazole glycerol-phosphate synthase (EC 4.3.2.10); glutaminase (EC 3.5.1.2). Genes: hisH (PAQU9191_00275, A0A1Y6KS98)
  5-[(5-phospho-1-deoxy-D-ribulos-1-ylimino)methylamino]-1-(5-phospho-beta-D-ribosyl)imidazole-4-carboxamide + L-glutamine = D-erythro-1-(imidazol-4-yl)glycerol 3-phosphate + 5-amino-1-(5-phospho-beta-D-ribosyl)imidazole-4-carboxamide + L-glutamate + H(+) [RHEA:24793]
  L-glutamine + H2O = L-glutamate + NH4(+) [RHEA:15889]
Step 6 of 9: imidazoleglycerol-phosphate dehydratase (EC 4.2.1.19); histidinol-phosphatase (EC 3.1.3.15). Genes: hisB (PAQU9191_00276, A0A1Y6KS99)
  D-erythro-1-(imidazol-4-yl)glycerol 3-phosphate = 3-(imidazol-4-yl)-2-oxopropyl phosphate + H2O [RHEA:11040]
  L-histidinol phosphate + H2O = L-histidinol + phosphate [RHEA:14465]
Step 7 of 9: histidinol-phosphate transaminase (EC 2.6.1.9). Genes: hisC (PAQU9191_00277, A0A1Y6KSJ7)
  L-histidinol phosphate + 2-oxoglutarate = 3-(imidazol-4-yl)-2-oxopropyl phosphate + L-glutamate [RHEA:23744]
Step 9 of 9: histidinol dehydrogenase (EC 1.1.1.23). Genes: hisD (PAQU9191_00278, A0A1Y6KSP4)
  L-histidinol + 2 NAD(+) + H2O = L-histidine + 2 NADH + 3 H(+) [RHEA:20641]
